MapMan bin: Amino acid metabolism > biosynthesis > aspartate family > aspartate-derived amino acids > lysine > hydroxy-tetrahydrodihydrodipicolinate reductase
Species: Saccharum spontaneum
Database: MapMan bin assignment (PLAZA 5.0)
Identifier: 4.1.2.2.3.2
Parent bin: Amino acid metabolism > biosynthesis > aspartate family > aspartate-derived amino acids > lysine

Genes assigned to this bin (5):
- Sspon.01G0006520-1A
- Sspon.06G0004320-2C
- Sspon.06G0004320-1A
- Sspon.01G0006520-2B
- Sspon.01G0006520-3D
